Protein lipoylation via endogenous pathway in Williamwhitmania taraxaci

Class: Protein modification. Proteins placed by automatic annotation (unreviewed entries).

Sub-pathway: protein N(6)-(lipoyl)lysine from octanoyl-[acyl-carrier-protein]
Step 1 of 2: lipoyl(octanoyl) transferase (EC 2.3.1.181). Genes: lipB (SAMN05216323_101430, A0A1G6I210)
  octanoyl-[ACP] + L-lysyl-[protein] = N(6)-octanoyl-L-lysyl-[protein] + holo-[ACP] + H(+) [RHEA:17665]
Step 2 of 2: lipoyl synthase (EC 2.8.1.8). Genes: lipA (SAMN05216323_101429, A0A1G6I237)
  [[Fe-S] cluster scaffold protein carrying a second [4Fe-4S](2+) cluster] + N(6)-octanoyl-L-lysyl-[protein] + 2 oxidized [2Fe-2S]-[ferredoxin] + 2 S-adenosyl-L-methionine + 4 H(+) = [[Fe-S] cluster scaffold protein] + N(6)-[(R)-dihydrolipoyl]-L-lysyl-[protein] + 4 Fe(3+) + 2 hydrogen sulfide + 2 5'-deoxyadenosine + 2 L-methionine + 2 reduced [2Fe-2S]-[ferredoxin] [RHEA:16585]
